# Coenzyme metabolism > NAD/NADP biosynthesis

Organism: Quercus lobata
Source: MapMan bin assignment (PLAZA 5.0)

Coenzyme metabolism > NAD/NADP biosynthesis > de-novo pathway (3):
AO, QS, QPT

Coenzyme metabolism > NAD/NADP biosynthesis > Preiss-Handler salvage pathway (7):
- LOC115979927 (nicotinamidase 2-like)
- LOC115967588 (nicotinamidase 1-like)
- LOC115984113 (nicotinamidase 3-like)
- NIC1 (nicotinamidase 1)
- LOC115994792 (nicotinate phosphoribosyltransferase 1-like)
- QL05p044270
- LOC115979795 (nicotinamidase 2-like)

Coenzyme metabolism > NAD/NADP biosynthesis > nicotinamide/nicotinate mononucleotide adenylyltransferase (2):
- QL08p004070
- QL08p004083

Coenzyme metabolism > NAD/NADP biosynthesis > NAD synthase (1):
LOC115975231

Coenzyme metabolism > NAD/NADP biosynthesis > NAD kinase (3):
NADK1, NADK2, NADK3

Coenzyme metabolism > NAD/NADP biosynthesis > NAD homeostasis (1):
- LOC115951249 (caffeic acid 3-O-methyltransferase-like)

Identifier: 7.9
Parent bin: Coenzyme metabolism
Child terms with annotated genes: Coenzyme metabolism > NAD/NADP biosynthesis > de-novo pathway (3); Coenzyme metabolism > NAD/NADP biosynthesis > Preiss-Handler salvage pathway (7); Coenzyme metabolism > NAD/NADP biosynthesis > nicotinamide/nicotinate mononucleotide adenylyltransferase (2); Coenzyme metabolism > NAD/NADP biosynthesis > NAD synthase (1); Coenzyme metabolism > NAD/NADP biosynthesis > NAD kinase (3); Coenzyme metabolism > NAD/NADP biosynthesis > NAD homeostasis (1)
